Pathway: Valine, leucine and isoleucine biosynthesis - Flaviflexus ciconiae
KEGG pathway flh00290
Organism: Flaviflexus ciconiae (Prokaryotes > Bacteria > Actinomycetota > Flaviflexus)
The steps and any description are KEGG's general ones. This genome's genes are matched to them by orthology.
Class: Metabolism > Amino acid metabolism

[Valine/isoleucine biosynthesis, pyruvate => valine / 2-oxobutanoate => isoleucine (module M00019, complete in this genome)]
Step 1: Pyruvate => (S)-2-Acetolactate. (S)-2-Acetolactate + CO2 <=> 2 Pyruvate (R00226, EC 2.2.1.6). Catalysed by acetolactate synthase I/II/III large subunit: EJ997_06505; acetolactate synthase I/III small subunit: ilvN (EJ997_06500).
Step 2: (S)-2-Acetolactate <=> 3-Hydroxy-3-methyl-2-oxobutanoic acid (R05071, EC 1.1.1.86). Catalysed by ketol-acid reductoisomerase: ilvC (EJ997_06495).
Step 3: 3-Hydroxy-3-methyl-2-oxobutanoic acid <=> (R)-2,3-Dihydroxy-3-methylbutanoate. (R)-2,3-Dihydroxy-3-methylbutanoate + NADP+ <=> 3-Hydroxy-3-methyl-2-oxobutanoic acid + NADPH + H+ (R04440, EC 1.1.1.86). Catalysed by ketol-acid reductoisomerase: ilvC.
  Alternative to steps 2-3: (S)-2-Acetolactate => (R)-2,3-Dihydroxy-3-methylbutanoate. (R)-2,3-Dihydroxy-3-methylbutanoate + NADP+ <=> (S)-2-Acetolactate + NADPH + H+ (R04439, EC 1.1.1.86). Catalysed by ketol-acid reductoisomerase: ilvC.
Step 4: (R)-2,3-Dihydroxy-3-methylbutanoate => 3-Methyl-2-oxobutanoic acid. (R)-2,3-Dihydroxy-3-methylbutanoate <=> 3-Methyl-2-oxobutanoic acid + H2O (R04441, EC 4.2.1.9). Catalysed by dihydroxy-acid dehydratase: ilvD (EJ997_04130), EJ997_06515.
Step 5: 3-Methyl-2-oxobutanoic acid => L-Valine. L-Valine + 2-Oxoglutarate <=> 3-Methyl-2-oxobutanoic acid + L-Glutamate (R01214, EC 2.6.1.42). Catalysed by branched-chain amino acid aminotransferase: EJ997_06485.
Step 6: New starting compound: 2-Oxobutanoate => (S)-2-Aceto-2-hydroxybutanoate. Pyruvate + 2-Oxobutanoate <=> (S)-2-Aceto-2-hydroxybutanoate + CO2 (R08648, EC 2.2.1.6). Catalysed by acetolactate synthase I/II/III large subunit: EJ997_06505; acetolactate synthase I/III small subunit: ilvN.
Step 7: (S)-2-Aceto-2-hydroxybutanoate <=> (R)-3-Hydroxy-3-methyl-2-oxopentanoate (R05069, EC 1.1.1.86). Catalysed by ketol-acid reductoisomerase: ilvC.
Step 8: (R)-3-Hydroxy-3-methyl-2-oxopentanoate <=> (R)-2,3-Dihydroxy-3-methylpentanoate. (R)-2,3-Dihydroxy-3-methylpentanoate + NADP+ <=> (R)-3-Hydroxy-3-methyl-2-oxopentanoate + NADPH + H+ (R05068, EC 1.1.1.86). Catalysed by ketol-acid reductoisomerase: ilvC.
Step 9: (R)-2,3-Dihydroxy-3-methylpentanoate => (S)-3-Methyl-2-oxopentanoic acid. (R)-2,3-Dihydroxy-3-methylpentanoate <=> (S)-3-Methyl-2-oxopentanoic acid + H2O (R05070, EC 4.2.1.9). Catalysed by dihydroxy-acid dehydratase: ilvD, EJ997_06515.
Step 10: (S)-3-Methyl-2-oxopentanoic acid => L-Isoleucine. L-Isoleucine + 2-Oxoglutarate <=> (S)-3-Methyl-2-oxopentanoic acid + L-Glutamate (R02199, EC 2.6.1.42). Catalysed by branched-chain amino acid aminotransferase: EJ997_06485.

[Leucine biosynthesis, 2-oxoisovalerate => 2-oxoisocaproate (module M00432, complete in this genome)]
Step 1: 3-Methyl-2-oxobutanoic acid + Acetyl-CoA => alpha-Isopropylmalate. alpha-Isopropylmalate + CoA <=> Acetyl-CoA + 3-Methyl-2-oxobutanoic acid + H2O (R01213, EC 2.3.3.13). Catalysed by 2-isopropylmalate synthase: leuA (EJ997_04485).
Step 2: alpha-Isopropylmalate <=> (2R,3S)-3-Isopropylmalate. alpha-Isopropylmalate <=> 2-Isopropylmaleate + H2O (R03968, EC 4.2.1.33). Catalysed by 3-isopropylmalate/(R)-2-methylmalate dehydratase large subunit: leuC (EJ997_05220); 3-isopropylmalate/(R)-2-methylmalate dehydratase small subunit: leuD (EJ997_05215). Then: (2R,3S)-3-Isopropylmalate <=> 2-Isopropylmaleate + H2O (R04001, EC 4.2.1.33). Catalysed by 3-isopropylmalate/(R)-2-methylmalate dehydratase large subunit: leuC; 3-isopropylmalate/(R)-2-methylmalate dehydratase small subunit: leuD.
Step 3: (2R,3S)-3-Isopropylmalate => 4-Methyl-2-oxopentanoate. (2R,3S)-3-Isopropylmalate + NAD+ <=> (2S)-2-Isopropyl-3-oxosuccinate + NADH + H+ (R04426, EC 1.1.1.85). Catalysed by 3-isopropylmalate dehydrogenase: EJ997_06490. Then: 4-Methyl-2-oxopentanoate + CO2 <=> (2S)-2-Isopropyl-3-oxosuccinate (R01652). Non-enzymatic.

[Isoleucine biosynthesis, pyruvate => 2-oxobutanoate (module M00535, partly present)]
Step 1: Pyruvate => (R)-2-Methylmalate. Reaction R07399. No gene is listed for this step.
Step 2: (R)-2-Methylmalate => 2-Methylmaleate. (R)-2-Methylmalate <=> 2-Methylmaleate + H2O (R03896, EC 4.2.1.35). Catalysed by 3-isopropylmalate/(R)-2-methylmalate dehydratase large subunit: leuC; 3-isopropylmalate/(R)-2-methylmalate dehydratase small subunit: leuD.
Step 3: 2-Methylmaleate => D-erythro-3-Methylmalate. 2-Methylmaleate + H2O <=> D-erythro-3-Methylmalate (R03898, EC 4.2.1.35). Catalysed by 3-isopropylmalate/(R)-2-methylmalate dehydratase large subunit: leuC; 3-isopropylmalate/(R)-2-methylmalate dehydratase small subunit: leuD.
Step 4: D-erythro-3-Methylmalate => 2-Oxobutanoate. 2-Oxobutanoate + CO2 + NADH + H+ <=> D-erythro-3-Methylmalate + NAD+ (R00994, EC 1.1.1.85). Catalysed by 3-isopropylmalate dehydrogenase: EJ997_06490.

[Further reactions]
  L-Leucine <=> 4-Methyl-2-oxopentanoate. L-Leucine + 2-Oxoglutarate <=> 4-Methyl-2-oxopentanoate + L-Glutamate (R01090, EC 2.6.1.42). Catalysed by branched-chain amino acid aminotransferase: EJ997_06485.

[Modules complete in this genome]
  Valine/isoleucine biosynthesis, pyruvate => valine / 2-oxobutanoate => isoleucine (M00019)
  Leucine biosynthesis, 2-oxoisovalerate => 2-oxoisocaproate (M00432)
